# Spliceosome - Coniophora puteana
KEGG pathway cput03040
Organism: Coniophora puteana (Eukaryotes > Fungi > Basidiomycetes > Agaricomycetes)
Derived from the reference map by orthology, which does not show that the pathway is active here.
Class: Genetic Information Processing > Transcription

After transcription, eukaryotic mRNA precursors contain protein-coding exons and noncoding introns. In the following splicing, introns are excised and exons are joined by a macromolecular complex, the spliceosome. The standard spliceosome is made up of five small nuclear ribonucleoproteins (snRNPs), U1, U2, U4, U5, and U6 snRNPs, and several spliceosome-associated proteins (SAPs). Spliceosomes are not a simple stable complex, but a dynamic family of particles that assemble on the mRNA precursor and help fold it into a conformation that allows transesterification to proceed. Various spliceosome forms (e.g. A-, B- and C-complexes) have been identified.

## Genes
- CONPUDRAFT_53473: P-loop containing nucleoside triphosphate hydrolase protein [K12811; EC 5.6.2.7]
- CONPUDRAFT_78750: P-loop containing nucleoside triphosphate hydrolase protein [K12812; EC 5.6.2.7]
- CONPUDRAFT_43717: P-loop containing nucleoside triphosphate hydrolase protein [K12815; EC 5.6.2.6]
- CONPUDRAFT_94993: WD40 repeat-like protein [K12816]
- CONPUDRAFT_119763: Prp18-domain-containing protein [K12817]
- CONPUDRAFT_92935: P-loop containing nucleoside triphosphate hydrolase protein [K12818; EC 5.6.2.6]
- CONPUDRAFT_115847: P-loop containing nucleoside triphosphate hydrolase protein [K12818; EC 5.6.2.6]
- CONPUDRAFT_101852: pre-mRNA-splicing factor SLU7 [K12819]
- CONPUDRAFT_128819: P-loop containing nucleoside triphosphate hydrolase protein [K12820; EC 5.6.2.6]
- CONPUDRAFT_157036: P-loop containing nucleoside triphosphate hydrolase protein [K12820; EC 5.6.2.6]
- CONPUDRAFT_83467: Sm-like ribonucleo protein [K11086]
- CONPUDRAFT_128438: Sm-like ribonucleo protein [K11087]
- CONPUDRAFT_161291: Sm-like ribonucleo protein [K11096]
- CONPUDRAFT_102069: Sm-like ribonucleo protein [K11088]
- CONPUDRAFT_81774: small nuclear ribo protein F [K11098]
- CONPUDRAFT_53749: like-Sm ribonucleo protein [K11099]
- CONPUDRAFT_51126: hypothetical protein [K11093]
- CONPUDRAFT_136853: zf-U1-domain-containing protein [K11095]
- CONPUDRAFT_107252: hypothetical protein [K12821]
- CONPUDRAFT_73253: hypothetical protein [K12822]
- CONPUDRAFT_80615: RNA helicase [K12823; EC 5.6.2.7]
- CONPUDRAFT_130448: hypothetical protein [K12824]
- CONPUDRAFT_94823: L domain-like protein [K11092]
- CONPUDRAFT_54082: RNA-binding domain-containing protein [K11094]
- CONPUDRAFT_116490: RNA binding protein [K11094]
- CONPUDRAFT_117951: hypothetical protein [K12825]
- CONPUDRAFT_86828: hypothetical protein [K12826]
- CONPUDRAFT_83545: small nuclear ribonucleo protein [K12828]
- CONPUDRAFT_133566: DUF382-domain-containing protein [K12829]
- CONPUDRAFT_81012: hypothetical protein [K12830]
- CONPUDRAFT_135236: RNA-binding domain-containing protein [K12831]
- CONPUDRAFT_44000: splicing factor 3B subunit 5 [K12832]
- CONPUDRAFT_152955: pre-mRNA branch site protein p14 [K12833]
- CONPUDRAFT_81079: RNA-binding domain-containing protein [K12836]
- CONPUDRAFT_83522: hypothetical protein [K12837]
- CONPUDRAFT_134047: hypothetical protein [K12839]
- CONPUDRAFT_79705: hypothetical protein [K12840]
- CONPUDRAFT_136269: hypothetical protein [K12842]
- CONPUDRAFT_88943: U6 snRNA-associated Sm-like protein LSm2 [K12621]
- CONPUDRAFT_89762: like-Sm ribonucleo protein [K12622]
- CONPUDRAFT_125350: Sm-like ribonucleo protein [K12623]
- CONPUDRAFT_115541: like-Sm ribonucleo protein [K12624]
- CONPUDRAFT_131506: LSM-domain-containing protein [K12625]
- CONPUDRAFT_130115: U6 snRNA-associated Sm-like protein LSm7 [K12626]
- CONPUDRAFT_108178: Sm-like ribonucleo protein [K12627]
- CONPUDRAFT_114460: PRP3-domain-containing protein [K12843]
- CONPUDRAFT_59891: WD40 repeat-like protein [K12662]
- CONPUDRAFT_81720: hypothetical protein [K09567; EC 5.2.1.8]
- CONPUDRAFT_122883: Nop domain-containing protein [K12844]
- CONPUDRAFT_117225: L30e-like protein [K12845]
- CONPUDRAFT_87544: hypothetical protein [K12846]
- CONPUDRAFT_45051: cysteine proteinase [K12847]
- CONPUDRAFT_163048: SART-1-domain-containing protein [K11984]
- CONPUDRAFT_116131: P-loop containing nucleoside triphosphate hydrolase protein [K12852]
- CONPUDRAFT_113475: Sec63-domain-containing protein [K12854; EC 5.6.2.6]
- CONPUDRAFT_67230: hypothetical protein [K12855]
- CONPUDRAFT_82045: pre-mRNA-processing-splicing factor [K12856]
- CONPUDRAFT_130762: WD40 repeat-like protein [K12857]
- CONPUDRAFT_162325: pre-mRNA-splicing ATP-dependent RNA helicase PRP28 [K12858; EC 5.6.2.7]
- CONPUDRAFT_129082: 4A 4B type thioredoxin-like protein [K12859]
- CONPUDRAFT_133900: nuclear matrix protein NMP200 [K10599; EC 2.3.2.27]
- CONPUDRAFT_81237: hypothetical protein [K12860]
- CONPUDRAFT_161176: breast carcinoma amplified sequence 2 [K12861]
- CONPUDRAFT_113535: WD40 repeat-like protein [K12862]
- CONPUDRAFT_165937: Cwf15 Cwc15 cell cycle control protein [K12863]
- CONPUDRAFT_64275: DUF1716-domain-containing protein [K12864]
- CONPUDRAFT_79684: heat shock protein 70 [K03283]
- CONPUDRAFT_47896: heat shock protein HSS1 [K03283]
- CONPUDRAFT_65399: actin-like ATPase domain-containing protein [K03283]
- CONPUDRAFT_162190: hypothetical protein [K06063]
- CONPUDRAFT_87846: protein prenylyltransferase [K12867]
- CONPUDRAFT_137962: SYF2-domain-containing protein [K12868]
- CONPUDRAFT_164415: TPR-like protein [K12869]
- CONPUDRAFT_167227: Isy1-domain-containing protein [K12870]
- CONPUDRAFT_116896: cyclophilin-like protein [K12733; EC 5.2.1.8]
- CONPUDRAFT_149996: RNA-binding domain-containing protein [K09564; EC 5.2.1.8]
- CONPUDRAFT_97362: mRNA splicing factor [K12871]
- CONPUDRAFT_97728: hypothetical protein [K12872]
- CONPUDRAFT_110980: G10 protein [K12873]
- CONPUDRAFT_102793: DEAD-domain-containing protein [K13025; EC 5.6.2.7]
- CONPUDRAFT_160947: hypothetical protein [K12876]
- CONPUDRAFT_106979: RNP containing family member [K12876]
- CONPUDRAFT_128805: mago nashi [K12877]
- CONPUDRAFT_89911: hypothetical protein [K12879]
- CONPUDRAFT_111266: WD40 repeat-like protein [K12880]
- CONPUDRAFT_167377: hypothetical protein [K12881]
- CONPUDRAFT_108567: hypothetical protein [K12881]
- CONPUDRAFT_60913: hypothetical protein [K12881]
- CONPUDRAFT_164806: hypothetical protein [K12882]
- CONPUDRAFT_97673: RNA-binding domain-containing protein [K12883]
- CONPUDRAFT_81729: RNA-binding domain-containing protein [K12897]
